L-arginine degradation via ADI pathway in Spiroplasma syrphidicola EA-1

Class: Amino-acid degradation. Proteins placed by automatic annotation (unreviewed entries).

Sub-pathway: carbamoyl phosphate from L-arginine
Step 1 of 2: arginine deiminase (EC 3.5.3.6). Genes: arcA (SSYRP_v1c01910, R4U327)
  L-arginine + H2O = L-citrulline + NH4(+) [RHEA:19597]
